Vesicle trafficking > post-Golgi trafficking > vesicle tethering > RAB-GTPase membrane association > RAB-GTPase geranylgeranyltransferase (RGT) complex > subunit alpha
Allium sativum, MapMan bin assignment (PLAZA 5.0)

Identifier: 22.3.4.4.1.1
Parent bin: Vesicle trafficking > post-Golgi trafficking > vesicle tethering > RAB-GTPase membrane association > RAB-GTPase geranylgeranyltransferase (RGT) complex

Genes assigned to this bin (1):
- Asa2G01913
